EMBL GEMs Nocardia lijiangensis NBRC 108240: Galactose metabolism
Organism: Nocardia lijiangensis NBRC 108240
3 reactions.
The model file names no subsystems; reactions are grouped by the subsystem or pathway that their identifiers have in BiGG, VMH, KEGG or MetaCyc, so a group may be only a fragment of its pathway.

reaction | equation | compartment | EC | gene rule | PMID
GALT: Galactose 1 phosphate uridylyltransferase | Alpha-D-Galactose 1-phosphate + H+ + UTP ⇌ Diphosphate + UDPgalactose | cytosol | 2.7.7.64 | - | -
GLCAASE3: Beta-glucuronidase (tryptophanyl) | H2O + Tryptophanyl-beta-D-glucuronide → D-Glucuronate + H+ + L-Tryptophan | cytosol | - | - | -
GLCURT: Glucuronosyltransferase (tryptophanyl) | L-Tryptophan + UDP-D-glucuronate ⇌ UDP + Tryptophanyl-beta-D-glucuronide | cytosol | - | - | -